Pathway: Fatty acid biosynthesis - Humibacter sp. BT305
KEGG pathway hum00061
Organism: Humibacter sp. BT305 (Prokaryotes > Bacteria > Actinomycetota > Humibacter)
Projected from a reference pathway through KEGG orthologs, so not all of it need apply to this organism.
Class: Metabolism > Lipid metabolism

## Fatty acid biosynthesis, initiation (module M00082, partly present)
1) Acetyl-CoA <=> Malonyl-CoA. ATP + Acetyl-CoA + HCO3- <=> ADP + Orthophosphate + Malonyl-CoA (R00742, EC 6.4.1.2). Catalysed by acetyl-CoA/propionyl-CoA/long-chain acyl-CoA carboxylase, biotin carboxylase, biotin carboxyl carrier protein: DVJ78_07835.
2) Malonyl-CoA => Malonyl-[acyl-carrier protein]. Malonyl-CoA + Acyl-carrier protein <=> CoA + Malonyl-[acyl-carrier protein] (R01626, EC 2.3.1.39). Catalysed by [acyl-carrier-protein] S-malonyltransferase: DVJ78_10985.
3) From the substrate of step 1: Acetyl-CoA => Acetyl-[acyl-carrier protein]. Reaction R01624. No gene is listed for this step.
4) Acetyl-[acyl-carrier protein] + Malonyl-[acyl-carrier protein] => Acetoacetyl-[acp]. Acetyl-[acyl-carrier protein] + Malonyl-[acyl-carrier protein] <=> Acetoacetyl-[acp] + CO2 + Acyl-carrier protein (R04355, EC 2.3.1.179). Catalysed by 3-oxoacyl-[acyl-carrier-protein] synthase II: DVJ78_10970.
Alternative to steps 3-4: Acetyl-CoA + Malonyl-[acyl-carrier protein] => Acetoacetyl-[acp]. Acetyl-CoA + Malonyl-[acyl-carrier protein] <=> Acetoacetyl-[acp] + CoA + CO2 (R10707, EC 2.3.1.180). Catalysed by 3-oxoacyl-[acyl-carrier-protein] synthase III: DVJ78_10980.

## Further reactions
But-2-enoyl-[acyl-carrier protein] <=> Butyryl-[acp]. Butyryl-[acp] + NADP+ <=> But-2-enoyl-[acyl-carrier protein] + NADPH + H+ (R04430, EC 1.3.1.104). Catalysed by enoyl-[acyl-carrier protein] reductase III: DVJ78_08790.
Butyryl-[acp] + Malonyl-[acyl-carrier protein] => 3-Oxohexanoyl-[acp]. Butyryl-[acp] + Malonyl-[acyl-carrier protein] <=> 3-Oxohexanoyl-[acp] + CO2 + Acyl-carrier protein (R04952, EC 2.3.1.179). Catalysed by 3-oxoacyl-[acyl-carrier-protein] synthase II: DVJ78_10970.
trans-Hex-2-enoyl-[acp] <=> Hexanoyl-[acp]. Hexanoyl-[acp] + NADP+ <=> trans-Hex-2-enoyl-[acp] + NADPH + H+ (R04956, EC 1.3.1.104). Catalysed by enoyl-[acyl-carrier protein] reductase III: DVJ78_08790.
Hexanoyl-[acp] + Malonyl-[acyl-carrier protein] => 3-Oxooctanoyl-[acp]. Hexanoyl-[acp] + Malonyl-[acyl-carrier protein] <=> 3-Oxooctanoyl-[acp] + CO2 + Acyl-carrier protein (R04957, EC 2.3.1.179). Catalysed by 3-oxoacyl-[acyl-carrier-protein] synthase II: DVJ78_10970.
trans-Oct-2-enoyl-[acp] <=> Octanoyl-[acp]. Octanoyl-[acp] + NADP+ <=> trans-Oct-2-enoyl-[acp] + NADPH + H+ (R04959, EC 1.3.1.104). Catalysed by enoyl-[acyl-carrier protein] reductase III: DVJ78_08790.
Octanoyl-[acp] + Malonyl-[acyl-carrier protein] => 3-Oxodecanoyl-[acp]. Octanoyl-[acp] + Malonyl-[acyl-carrier protein] <=> 3-Oxodecanoyl-[acp] + CO2 + Acyl-carrier protein (R04960, EC 2.3.1.179). Catalysed by 3-oxoacyl-[acyl-carrier-protein] synthase II: DVJ78_10970.
trans-Dec-2-enoyl-[acp] <=> Decanoyl-[acp]. Decanoyl-[acp] + NADP+ <=> trans-Dec-2-enoyl-[acp] + NADPH + H+ (R04962, EC 1.3.1.104). Catalysed by enoyl-[acyl-carrier protein] reductase III: DVJ78_08790.
Decanoyl-[acp] + Malonyl-[acyl-carrier protein] => 3-Oxododecanoyl-[acp]. Decanoyl-[acp] + Malonyl-[acyl-carrier protein] <=> 3-Oxododecanoyl-[acp] + CO2 + Acyl-carrier protein (R04963, EC 2.3.1.179). Catalysed by 3-oxoacyl-[acyl-carrier-protein] synthase II: DVJ78_10970.
trans-Dodec-2-enoyl-[acp] <=> Dodecanoyl-[acyl-carrier protein]. Dodecanoyl-[acyl-carrier protein] + NADP+ <=> trans-Dodec-2-enoyl-[acp] + NADPH + H+ (R04725, EC 1.3.1.104). Catalysed by enoyl-[acyl-carrier protein] reductase III: DVJ78_08790.
Dodecanoyl-[acyl-carrier protein] + Malonyl-[acyl-carrier protein] => 3-Oxotetradecanoyl-[acp]. Dodecanoyl-[acyl-carrier protein] + Malonyl-[acyl-carrier protein] <=> 3-Oxotetradecanoyl-[acp] + CO2 + Acyl-carrier protein (R04726, EC 2.3.1.179). Catalysed by 3-oxoacyl-[acyl-carrier-protein] synthase II: DVJ78_10970.
trans-Tetradec-2-enoyl-[acp] <=> Tetradecanoyl-[acp]. Tetradecanoyl-[acp] + NADP+ <=> trans-Tetradec-2-enoyl-[acp] + NADPH + H+ (R04967, EC 1.3.1.104). Catalysed by enoyl-[acyl-carrier protein] reductase III: DVJ78_08790.
Tetradecanoyl-[acp] + Malonyl-[acyl-carrier protein] => 3-Oxohexadecanoyl-[acp]. Tetradecanoyl-[acp] + Malonyl-[acyl-carrier protein] <=> 3-Oxohexadecanoyl-[acp] + CO2 + Acyl-carrier protein (R04968, EC 2.3.1.179). Catalysed by 3-oxoacyl-[acyl-carrier-protein] synthase II: DVJ78_10970.
trans-Hexadec-2-enoyl-[acp] <=> Hexadecanoyl-[acp]. Hexadecanoyl-[acp] + NADP+ <=> trans-Hexadec-2-enoyl-[acp] + NADPH + H+ (R04970, EC 1.3.1.104). Catalysed by enoyl-[acyl-carrier protein] reductase III: DVJ78_08790.
Hexadecanoic acid => Palmitoyl-CoA. ATP + Hexadecanoic acid + CoA <=> AMP + Palmitoyl-CoA + Diphosphate (R01280, EC 6.2.1.3). Catalysed by long-chain-fatty-acid---CoA ligase: DVJ78_15065, DVJ78_13020.
Acyl-[acyl-carrier protein] + Malonyl-[acyl-carrier protein] => 3-Oxoacyl-[acyl-carrier protein]. Acyl-[acyl-carrier protein] + Malonyl-[acyl-carrier protein] <=> 3-Oxoacyl-[acyl-carrier protein] + CO2 + Acyl-carrier protein (R02768, EC 2.3.1.179). Catalysed by 3-oxoacyl-[acyl-carrier-protein] synthase II: DVJ78_10970.
trans-2,3-Dehydroacyl-[acyl-carrier protein] <=> Acyl-[acyl-carrier protein]. Acyl-[acyl-carrier protein] + NADP+ <=> trans-2,3-Dehydroacyl-[acyl-carrier protein] + NADPH + H+ (R01404, EC 1.3.1.104). Catalysed by enoyl-[acyl-carrier protein] reductase III: DVJ78_08790.
Hexadecanoyl-[acp] + Malonyl-[acyl-carrier protein] => 3-Oxostearoyl-[acp]. Hexadecanoyl-[acp] + Malonyl-[acyl-carrier protein] <=> 3-Oxostearoyl-[acp] + Acyl-carrier protein + CO2 (R07762, EC 2.3.1.179). Catalysed by 3-oxoacyl-[acyl-carrier-protein] synthase II: DVJ78_10970.
Long-chain fatty acid => Long-chain acyl-CoA. ATP + Long-chain fatty acid + CoA <=> AMP + Diphosphate + Long-chain acyl-CoA (R00390, EC 6.2.1.3). Catalysed by long-chain-fatty-acid---CoA ligase: DVJ78_15065, DVJ78_13020.

## Other genes on the map
DVJ78_10975: acyl carrier protein [K02078]

## Modules complete in this genome
beta-Oxidation, acyl-CoA synthesis (M00086)
